A KEGG organism pathway
Organism: Thiobacillus sedimenti (Prokaryotes > Bacteria > Betaproteobacteria > Thiobacillus)
Projected from a reference pathway through KEGG orthologs, so not all of it need apply to this organism.
Only part of this genome's gene assignments is listed here.

[Reaction sequence 1 (genes listed for only part of it)]
(1) Pyruvate => (S)-2-Acetolactate. (S)-2-Acetolactate + CO2 <=> 2 Pyruvate (R00226, EC 2.2.1.6). Catalysed by acetolactate synthase I/III small subunit: ilvN (VA613_10940).
(2) (S)-2-Acetolactate <=> 3-Hydroxy-3-methyl-2-oxobutanoic acid (R05071, EC 1.1.1.86). Catalysed by ketol-acid reductoisomerase: ilvC (VA613_10935).
(3) 3-Hydroxy-3-methyl-2-oxobutanoic acid <=> (R)-2,3-Dihydroxy-3-methylbutanoate. (R)-2,3-Dihydroxy-3-methylbutanoate + NADP+ <=> 3-Hydroxy-3-methyl-2-oxobutanoic acid + NADPH + H+ (R04440, EC 1.1.1.86). Catalysed by ketol-acid reductoisomerase: ilvC.
  Alternative to steps 2-3: (S)-2-Acetolactate => (R)-2,3-Dihydroxy-3-methylbutanoate. (R)-2,3-Dihydroxy-3-methylbutanoate + NADP+ <=> (S)-2-Acetolactate + NADPH + H+ (R04439, EC 1.1.1.86). Catalysed by ketol-acid reductoisomerase: ilvC.
(4) (R)-2,3-Dihydroxy-3-methylbutanoate => 3-Methyl-2-oxobutanoic acid. (R)-2,3-Dihydroxy-3-methylbutanoate <=> 3-Methyl-2-oxobutanoic acid + H2O (R04441, EC 4.2.1.9). Catalysed by dihydroxy-acid dehydratase: ilvD (VA613_14505).
(5) 3-Methyl-2-oxobutanoic acid => L-Valine. Reaction R01214.
(6) New starting compound: 2-Oxobutanoate => (S)-2-Aceto-2-hydroxybutanoate. Pyruvate + 2-Oxobutanoate <=> (S)-2-Aceto-2-hydroxybutanoate + CO2 (R08648, EC 2.2.1.6). Catalysed by acetolactate synthase I/III small subunit: ilvN.
(7) (S)-2-Aceto-2-hydroxybutanoate <=> (R)-3-Hydroxy-3-methyl-2-oxopentanoate (R05069, EC 1.1.1.86). Catalysed by ketol-acid reductoisomerase: ilvC.
(8) (R)-3-Hydroxy-3-methyl-2-oxopentanoate <=> (R)-2,3-Dihydroxy-3-methylpentanoate. (R)-2,3-Dihydroxy-3-methylpentanoate + NADP+ <=> (R)-3-Hydroxy-3-methyl-2-oxopentanoate + NADPH + H+ (R05068, EC 1.1.1.86). Catalysed by ketol-acid reductoisomerase: ilvC.
(9) (R)-2,3-Dihydroxy-3-methylpentanoate => (S)-3-Methyl-2-oxopentanoic acid. (R)-2,3-Dihydroxy-3-methylpentanoate <=> (S)-3-Methyl-2-oxopentanoic acid + H2O (R05070, EC 4.2.1.9). Catalysed by dihydroxy-acid dehydratase: ilvD.
(10) (S)-3-Methyl-2-oxopentanoic acid => L-Isoleucine. Reaction R02199.

[Reaction sequence 2 (genes listed for only part of it)]
(1) 3-Methyl-2-oxobutanoic acid + Acetyl-CoA => alpha-Isopropylmalate. Reaction R01213.
(2) alpha-Isopropylmalate <=> (2R,3S)-3-Isopropylmalate. alpha-Isopropylmalate <=> 2-Isopropylmaleate + H2O (R03968, EC 4.2.1.33). Catalysed by 3-isopropylmalate/(R)-2-methylmalate dehydratase large subunit: leuC (VA613_10585); 3-isopropylmalate/(R)-2-methylmalate dehydratase small subunit: leuD (VA613_10575). Then: (2R,3S)-3-Isopropylmalate <=> 2-Isopropylmaleate + H2O (R04001, EC 4.2.1.33). Catalysed by 3-isopropylmalate/(R)-2-methylmalate dehydratase large subunit: leuC; 3-isopropylmalate/(R)-2-methylmalate dehydratase small subunit: leuD.
(3) (2R,3S)-3-Isopropylmalate => 4-Methyl-2-oxopentanoate. (2R,3S)-3-Isopropylmalate + NAD+ <=> (2S)-2-Isopropyl-3-oxosuccinate + NADH + H+ (R04426, EC 1.1.1.85). Catalysed by 3-isopropylmalate dehydrogenase: leuB (VA613_10570). Then: 4-Methyl-2-oxopentanoate + CO2 <=> (2S)-2-Isopropyl-3-oxosuccinate (R01652). Non-enzymatic.

[Reaction sequence 3 (genes listed for only part of it)]
(1) Pyruvate => (R)-2-Methylmalate. Reaction R07399.
(2) (R)-2-Methylmalate => 2-Methylmaleate. (R)-2-Methylmalate <=> 2-Methylmaleate + H2O (R03896, EC 4.2.1.35). Catalysed by 3-isopropylmalate/(R)-2-methylmalate dehydratase large subunit: leuC; 3-isopropylmalate/(R)-2-methylmalate dehydratase small subunit: leuD.
(3) 2-Methylmaleate => D-erythro-3-Methylmalate. 2-Methylmaleate + H2O <=> D-erythro-3-Methylmalate (R03898, EC 4.2.1.35). Catalysed by 3-isopropylmalate/(R)-2-methylmalate dehydratase large subunit: leuC; 3-isopropylmalate/(R)-2-methylmalate dehydratase small subunit: leuD.
(4) D-erythro-3-Methylmalate => 2-Oxobutanoate. 2-Oxobutanoate + CO2 + NADH + H+ <=> D-erythro-3-Methylmalate + NAD+ (R00994, EC 1.1.1.85). Catalysed by 3-isopropylmalate dehydrogenase: leuB.

[Further reactions]
  L-Threonine => 2-Oxobutanoate. L-Threonine <=> 2-Oxobutanoate + Ammonia (R00996, EC 4.3.1.19). Catalysed by threonine dehydratase: ilvA (VA613_09410), ilvA (VA613_12580).

The pathway described above: Valine, leucine and isoleucine biosynthesis - Thiobacillus sedimenti
KEGG pathway tsw00290
Class: Metabolism > Amino acid metabolism

[Modules complete in this genome]
  Valine/isoleucine biosynthesis, pyruvate => valine / 2-oxobutanoate => isoleucine (M00019)
  Isoleucine biosynthesis, threonine => 2-oxobutanoate => isoleucine (M00570)
  Leucine biosynthesis, 2-oxoisovalerate => 2-oxoisocaproate (M00432)
